DUMP biosynthesis in Urocitellus parryii

Class: Pyrimidine metabolism. Proteins placed by automatic annotation (unreviewed entries).

Sub-pathway: dUMP from dCTP (dUTP route)
Step 2 of 2: dUTP diphosphatase (EC 3.6.1.23). Genes: ENSUPAG00010009855.1 (A0A8D2HD95), ENSUPAG00010008861.1 (A0A8D2HFI7), ENSUPAG00010020992.1 (A0A8D2KNP6)
  dUTP + H2O = dUMP + diphosphate + H(+) [RHEA:10248]
